Tyrosine metabolism - Corynebacterium minutissimum
KEGG pathway cmin00350
Organism: Corynebacterium minutissimum (Prokaryotes > Bacteria > Actinomycetota > Corynebacterium)
Genes are placed on KEGG's reference pathway by orthology. The organism may not use every step.
Class: Metabolism > Amino acid metabolism

Reactions
* L-Tyrosine <=> 3-(4-Hydroxyphenyl)pyruvate. L-Tyrosine + 2-Oxoglutarate <=> 3-(4-Hydroxyphenyl)pyruvate + L-Glutamate (R00734, EC 2.6.1.9). Catalysed by histidinol-phosphate aminotransferase: hisC (NCTC10288_00857), pat (NCTC10288_01884), aroT (NCTC10288_02418).
* 2-Hydroxy-5-carboxymethylmuconate semialdehyde <=> 5-Carboxymethyl-2-hydroxymuconate. 2-Hydroxy-5-carboxymethylmuconate semialdehyde + NAD+ + H2O <=> 5-Carboxymethyl-2-hydroxymuconate + NADH + H+ (R04418, EC 1.2.1.60). Catalysed by 5-carboxymethyl-2-hydroxymuconic-semialdehyde dehydrogenase: hpaE (NCTC10288_00050).
* 3-Fumarylpyruvate => Pyruvate + Fumarate. 3-Fumarylpyruvate + H2O <=> Fumarate + Pyruvate (R01085, EC 3.7.1.5). Catalysed by acylpyruvate hydrolase: hpaF (NCTC10288_01649).
* 2-Hydroxyhepta-2,4-dienedioate => 2,4-Dihydroxyhept-2-enedioate. 2-Hydroxyhepta-2,4-dienedioate + H2O <=> 2,4-Dihydroxyhept-2-enedioate (R06897, EC 4.2.1.-). Catalysed by 2-oxo-hept-3-ene-1,7-dioate hydratase: hpaH (NCTC10288_00052).
* 2,4-Dihydroxyhept-2-enedioate => Succinate semialdehyde. Succinate semialdehyde + Pyruvate <=> 2,4-Dihydroxyhept-2-enedioate (R01647, EC 4.1.2.52). Catalysed by 4-hydroxy-2-oxoheptanedioate aldolase: hpaI (NCTC10288_00053).
* Succinate semialdehyde => Succinate. Succinate semialdehyde + NAD+ + H2O <=> Succinate + NADH + H+ (R00713, EC 1.2.1.16). Catalysed by succinate-semialdehyde dehydrogenase / glutarate-semialdehyde dehydrogenase: gabD2_1 (NCTC10288_00054), gabD2_2 (NCTC10288_01589), gabD1 (NCTC10288_01885), gabD (NCTC10288_01890).
* Succinate semialdehyde => Succinate. Succinate semialdehyde + NADP+ + H2O <=> Succinate + NADPH + H+ (R00714, EC 1.2.1.16, 1.2.1.79). Catalysed by succinate-semialdehyde dehydrogenase / glutarate-semialdehyde dehydrogenase: gabD2_1, gabD2_2, gabD1, gabD.
* 2-Oxohept-3-enedioate => 2,4-Dihydroxyhept-2-enedioate. 2-Oxohept-3-enedioate + H2O <=> 2,4-Dihydroxyhept-2-enedioate (R04132, EC 4.2.1.-). Catalysed by 2-oxo-hept-3-ene-1,7-dioate hydratase: hpaH.
